LPS core biosynthesis in Geopseudomonas guangdongensis

Class: Bacterial outer membrane biogenesis. Proteins placed by automatic annotation (unreviewed entries).

Member: D-glycero-beta-D-manno-heptose 1-phosphate adenylyltransferase (EC 2.7.7.70); D-glycero-beta-D-manno-heptose-7-phosphate kinase (EC 2.7.1.167). Genes: hldE (SAMN05216580_1683, A0A1H2GAP2)
  D-glycero-beta-D-manno-heptose 1-phosphate + ATP + H(+) = ADP-D-glycero-beta-D-manno-heptose + diphosphate [RHEA:27465]
  D-glycero-beta-D-manno-heptose 7-phosphate + ATP = D-glycero-beta-D-manno-heptose 1,7-bisphosphate + ADP + H(+) [RHEA:27473]
Member: lipid IVA 3-deoxy-D-manno-octulosonic acid transferase (EC 2.4.99.12). Genes: SAMN05216580_0375 (A0A1H2E7X9)
  lipid IVA (E. coli) + CMP-3-deoxy-beta-D-manno-octulosonate = alpha-Kdo-(2->6)-lipid IVA (E. coli) + CMP + H(+) [RHEA:28066]
Other members. Genes: SAMN05216580_1668 (A0A1H2GA56)
